PAX1: predicted functional interactions
Reactome functional interaction network. Organism: Homo sapiens.

PAX1 has a predicted functional interaction (classifier score) with MEOX1 (0.97), MEOX2 (0.96).